# Glycolysis / Gluconeogenesis - Stutzerimonas frequens
KEGG pathway psed00010
Organism: Stutzerimonas frequens (Prokaryotes > Bacteria > other Gammaproteobacteria > Stutzerimonas)
The steps and any description are KEGG's general ones. This genome's genes are matched to them by orthology.
Only part of this genome's gene assignments is listed here.
Class: Metabolism > Carbohydrate metabolism

Gluconeogenesis, oxaloacetate => fructose-6P (module M00003, complete in this genome)
1. Oxaloacetate => Phosphoenolpyruvate. ATP + Oxaloacetate <=> ADP + Phosphoenolpyruvate + CO2 (R00341, EC 4.1.1.49). Catalysed by phosphoenolpyruvate carboxykinase (ATP): DM292_17315.
2. Phosphoenolpyruvate <=> 2-Phospho-D-glycerate. 2-Phospho-D-glycerate <=> Phosphoenolpyruvate + H2O (R00658, EC 4.2.1.11). Catalysed by enolase 1/2/3: DM292_11765.
3. 2-Phospho-D-glycerate <=> 3-Phospho-D-glycerate (R01518, EC 5.4.2.12). Catalysed by 2,3-bisphosphoglycerate-independent phosphoglycerate mutase: DM292_20085.
4. 3-Phospho-D-glycerate <=> 3-Phospho-D-glyceroyl phosphate. ATP + 3-Phospho-D-glycerate <=> ADP + 3-Phospho-D-glyceroyl phosphate (R01512, EC 2.7.2.3). Catalysed by phosphoglycerate kinase: pgk (DM292_20900).
5. 3-Phospho-D-glyceroyl phosphate <=> D-Glyceraldehyde 3-phosphate. D-Glyceraldehyde 3-phosphate + Orthophosphate + NAD+ <=> 3-Phospho-D-glyceroyl phosphate + NADH + H+ (R01061, EC 1.2.1.12). Catalysed by glyceraldehyde 3-phosphate dehydrogenase (phosphorylating): DM292_05470, gap (DM292_16250).
6. D-Glyceraldehyde 3-phosphate <=> Glycerone phosphate (R01015, EC 5.3.1.1). Catalysed by triosephosphate isomerase (TIM): DM292_02045.
7. Glycerone phosphate + D-Glyceraldehyde 3-phosphate <=> D-Fructose 1,6-bisphosphate. D-Fructose 1,6-bisphosphate <=> Glycerone phosphate + D-Glyceraldehyde 3-phosphate (R01068, EC 4.1.2.13). Catalysed by fructose-bisphosphate aldolase, class II: fba (DM292_20915).
8. D-Fructose 1,6-bisphosphate => D-Fructose 6-phosphate. D-Fructose 1,6-bisphosphate + H2O <=> D-Fructose 6-phosphate + Orthophosphate (R00762, EC 3.1.3.11). Catalysed by fructose-1,6-bisphosphatase I: DM292_17130.

Pyruvate oxidation, pyruvate => acetyl-CoA (module M00307, complete in this genome)
1. Pyruvate + Thiamin diphosphate => 2-(alpha-Hydroxyethyl)thiamine diphosphate. Pyruvate + Thiamin diphosphate <=> 2-(alpha-Hydroxyethyl)thiamine diphosphate + CO2 (R00014, EC 1.2.4.1). Catalysed by pyruvate dehydrogenase E1 component subunit alpha: pdhA (DM292_08755); pyruvate dehydrogenase E1 component subunit beta: DM292_08750; pyruvate dehydrogenase E1 component: aceE (DM292_00070).
2. 2-(alpha-Hydroxyethyl)thiamine diphosphate + Enzyme N6-(lipoyl)lysine <=> [Dihydrolipoyllysine-residue acetyltransferase] S-acetyldihydrolipoyllysine + Thiamin diphosphate (R03270, EC 1.2.4.1). Catalysed by pyruvate dehydrogenase E1 component subunit alpha: pdhA; pyruvate dehydrogenase E1 component subunit beta: DM292_08750; pyruvate dehydrogenase E1 component: aceE.
3. [Dihydrolipoyllysine-residue acetyltransferase] S-acetyldihydrolipoyllysine <=> Acetyl-CoA + Enzyme N6-(dihydrolipoyl)lysine. Acetyl-CoA + Enzyme N6-(dihydrolipoyl)lysine <=> CoA + [Dihydrolipoyllysine-residue acetyltransferase] S-acetyldihydrolipoyllysine (R02569, EC 2.3.1.12). Catalysed by pyruvate dehydrogenase E2 component (dihydrolipoyllysine-residue acetyltransferase): aceF (DM292_00065), DM292_08745.
  Alternative to steps 1-3: Pyruvate => Acetyl-CoA. Pyruvate + CoA + NAD+ <=> Acetyl-CoA + CO2 + NADH + H+ (R00209, EC 1.2.1.104). Catalysed by pyruvate dehydrogenase E1 component subunit alpha: pdhA; pyruvate dehydrogenase E1 component subunit beta: DM292_08750; pyruvate dehydrogenase E1 component: aceE; dihydrolipoyl dehydrogenase: lpdA (DM292_10095); pyruvate dehydrogenase E2 component (dihydrolipoyllysine-residue acetyltransferase): aceF, DM292_08745.
4. Enzyme N6-(dihydrolipoyl)lysine <=> Enzyme N6-(lipoyl)lysine. Enzyme N6-(dihydrolipoyl)lysine + NAD+ <=> Enzyme N6-(lipoyl)lysine + NADH + H+ (R07618, EC 1.8.1.4). Catalysed by dihydrolipoyl dehydrogenase: lpdA.

Glycolysis (Embden-Meyerhof pathway), glucose => pyruvate (module M00001, partly present)
1. alpha-D-Glucose => alpha-D-Glucose 6-phosphate. ATP + alpha-D-Glucose <=> ADP + alpha-D-Glucose 6-phosphate (R01786, EC 2.7.1.2). Catalysed by glucokinase: DM292_01685, DM292_06625.
2. alpha-D-Glucose 6-phosphate <=> D-Fructose 6-phosphate (R13199, EC 5.3.1.9). Catalysed by glucose-6-phosphate isomerase: DM292_02125.
3. D-Fructose 6-phosphate => D-Fructose 1,6-bisphosphate. Reaction R00756 or R05805.
4. D-Fructose 1,6-bisphosphate <=> Glycerone phosphate + D-Glyceraldehyde 3-phosphate. Reaction R01068 (fba), as in step 7 of module M00003.
5. Glycerone phosphate <=> D-Glyceraldehyde 3-phosphate. Reaction R01015 (DM292_02045), as in step 6 of module M00003.
6. D-Glyceraldehyde 3-phosphate <=> 3-Phospho-D-glyceroyl phosphate. Reaction R01061 (DM292_05470, gap), as in step 5 of module M00003.
7. 3-Phospho-D-glyceroyl phosphate <=> 3-Phospho-D-glycerate. Reaction R01512 (pgk), as in step 4 of module M00003.
8. 3-Phospho-D-glycerate <=> 2-Phospho-D-glycerate. Reaction R01518 (DM292_20085), as in step 3 of module M00003.
9. 2-Phospho-D-glycerate <=> Phosphoenolpyruvate. Reaction R00658 (DM292_11765), as in step 2 of module M00003.
10. Phosphoenolpyruvate => Pyruvate. ATP + Pyruvate <=> ADP + Phosphoenolpyruvate (R00200, EC 2.7.1.40). Catalysed by pyruvate kinase: pyk (DM292_03060), pyk (DM292_13525).

Further reactions
  alpha-D-Glucose <=> beta-D-Glucose (R01602, EC 5.1.3.3). Catalysed by aldose 1-epimerase: DM292_21155.
  beta-D-Glucose => beta-D-Glucose 6-phosphate. ATP + beta-D-Glucose <=> ADP + beta-D-Glucose 6-phosphate (R01600, EC 2.7.1.2). Catalysed by glucokinase: DM292_01685, DM292_06625.
  alpha-D-Glucose 6-phosphate <=> beta-D-Glucose 6-phosphate (R02739, EC 5.1.3.15, 5.3.1.9). Catalysed by glucose-6-phosphate 1-epimerase: DM292_19925; glucose-6-phosphate isomerase: DM292_02125.
  alpha-D-Glucose 6-phosphate <=> beta-D-Fructose 6-phosphate (R02740, EC 5.3.1.9). Catalysed by glucose-6-phosphate isomerase: DM292_02125.
  D-Glyceraldehyde 3-phosphate => 3-Phospho-D-glycerate. D-Glyceraldehyde 3-phosphate + NADP+ + H2O <=> 3-Phospho-D-glycerate + NADPH + H+ (R01058, EC 1.2.1.9). Catalysed by glyceraldehyde-3-phosphate dehydrogenase (NADP+): DM292_01710.
  Pyruvate <=> Phosphoenolpyruvate. ATP + Pyruvate + H2O <=> AMP + Phosphoenolpyruvate + Orthophosphate (R00199, EC 2.7.9.2). Catalysed by pyruvate, water dikinase: DM292_09235.
  Acetate => Acetyl-CoA. ATP + Acetate + CoA <=> AMP + Diphosphate + Acetyl-CoA (R00235, EC 6.2.1.1). Catalysed by acetyl-CoA synthetase: DM292_08760, acs (DM292_11030).
  Acetaldehyde <=> Acetate. Acetaldehyde + NADP+ + H2O <=> Acetate + NADPH + H+ (R00711, EC 1.2.1.-). Catalysed by aldehyde dehydrogenase: DM292_00870, DM292_09010.
  Ethanol <=> Acetaldehyde. Ethanol + NADP+ <=> Acetaldehyde + NADPH + H+ (R00746, EC 1.1.1.2). Catalysed by alcohol dehydrogenase (NADP+): DM292_03540.
  Ethanol <=> Acetaldehyde. Ethanol + NAD+ <=> Acetaldehyde + NADH + H+ (R00754, EC 1.1.1.1). Catalysed by S-(hydroxymethyl)glutathione dehydrogenase / alcohol dehydrogenase: DM292_11735; alcohol dehydrogenase, propanol-preferring: DM292_14865, DM292_19435.
  D-Glucose 1-phosphate <=> alpha-D-Glucose 6-phosphate (R00959, EC 5.4.2.2). Catalysed by phosphoglucomutase: DM292_19440; phosphomannomutase / phosphoglucomutase: DM292_16360.
  Ethanol <=> Acetaldehyde. Ethanol + 2 Ferricytochrome c <=> 2 Ferrocytochrome c + Acetaldehyde + 2 H+ (R05198, EC 1.1.2.8). Catalysed by alcohol dehydrogenase (cytochrome c): DM292_08025, DM292_08055.

Modules complete in this genome
  Glycolysis, core module involving three-carbon compounds (M00002)
  Gluconeogenesis, oxaloacetate => fructose-6P (M00003)
  Pyruvate oxidation, pyruvate => acetyl-CoA (M00307)
